MapMan bin: Cell cycle organisation > mitosis and meiosis > metaphase to anaphase transition > Anaphase-Promoting Complex/Cyclosome (APC/C)-dependent ubiquitination > APC/C E3 ubiquitin protein ligase complex > catalytic core subcomplex
Species: Brassica napus
Database: MapMan bin assignment (PLAZA 5.0)
Identifier: 13.3.3.1.1.3
Parent bin: Cell cycle organisation > mitosis and meiosis > metaphase to anaphase transition > Anaphase-Promoting Complex/Cyclosome (APC/C)-dependent ubiquitination > APC/C E3 ubiquitin protein ligase complex
Child terms with annotated genes: Cell cycle organisation > mitosis and meiosis > metaphase to anaphase transition > Anaphase-Promoting Complex/Cyclosome (APC/C)-dependent ubiquitination > APC/C E3 ubiquitin protein ligase complex > catalytic core subcomplex > scaffold component APC2 (2); Cell cycle organisation > mitosis and meiosis > metaphase to anaphase transition > Anaphase-Promoting Complex/Cyclosome (APC/C)-dependent ubiquitination > APC/C E3 ubiquitin protein ligase complex > catalytic core subcomplex > component APC10 (3); Cell cycle organisation > mitosis and meiosis > metaphase to anaphase transition > Anaphase-Promoting Complex/Cyclosome (APC/C)-dependent ubiquitination > APC/C E3 ubiquitin protein ligase complex > catalytic core subcomplex > component APC11 (4)

Cell cycle organisation > mitosis and meiosis > metaphase to anaphase transition > Anaphase-Promoting Complex/Cyclosome (APC/C)-dependent ubiquitination > APC/C E3 ubiquitin protein ligase complex > catalytic core subcomplex > scaffold component APC2 (2):
A04p12890, C04p46590

Cell cycle organisation > mitosis and meiosis > metaphase to anaphase transition > Anaphase-Promoting Complex/Cyclosome (APC/C)-dependent ubiquitination > APC/C E3 ubiquitin protein ligase complex > catalytic core subcomplex > component APC10 (3):
- A06p33310
- C03p59070
- C07p04570

Cell cycle organisation > mitosis and meiosis > metaphase to anaphase transition > Anaphase-Promoting Complex/Cyclosome (APC/C)-dependent ubiquitination > APC/C E3 ubiquitin protein ligase complex > catalytic core subcomplex > component APC11 (4):
A06p36930, C02p58680, C07p41570, A02p39060
